# Carotenoid biosynthesis - Sphingopyxis alaskensis
KEGG pathway sal00906
Organism: Sphingopyxis alaskensis (Prokaryotes > Bacteria > Alphaproteobacteria > Sphingopyxis)
The steps and any description are KEGG's general ones. This genome's genes are matched to them by orthology.
Class: Metabolism > Metabolism of terpenoids and polyketides

Lycopene biosynthesis, geranylgeranyl-PP => lycopene (module M00097, complete in this genome)
1. Geranylgeranyl diphosphate => Prephytoene diphosphate. 2 Geranylgeranyl diphosphate <=> Diphosphate + Prephytoene diphosphate (R02065, EC 2.5.1.32). Catalysed by 15-cis-phytoene synthase: Sala_3132.
2. Prephytoene diphosphate => 15-cis-Phytoene. Prephytoene diphosphate <=> Diphosphate + 15-cis-Phytoene (R04218, EC 2.5.1.32). Catalysed by 15-cis-phytoene synthase: Sala_3132.
3. 15-cis-Phytoene => 15,9'-dicis-Phytofluene. Reaction R09653. No gene is listed for this step.
4. 15,9'-dicis-Phytofluene => 9,15,9'-tricis-zeta-Carotene. Reaction R09654. No gene is listed for this step.
5. 9,15,9'-tricis-zeta-Carotene => 9,9'-dicis-zeta-Carotene. Reaction R09655. No gene is listed for this step.
6. 9,9'-dicis-zeta-Carotene => 7,9,9'-tricis-Neurosporene. Reaction R09656. No gene is listed for this step.
7. 7,9,9'-tricis-Neurosporene => 7,9,7',9'-tetracis-Lycopene. Reaction R09658. No gene is listed for this step.
8. 7,9,7',9'-tetracis-Lycopene => Lycopene. Reaction R07512. No gene is listed for this step.
9. From the product of step 2: 15-cis-Phytoene => all-trans-Phytofluene. 15-cis-Phytoene + Acceptor <=> all-trans-Phytofluene + Reduced acceptor (R09692, EC 1.3.99.28, 1.3.99.29, 1.3.99.31). Catalysed by phytoene desaturase: Sala_3134.
10. all-trans-Phytofluene => all-trans-zeta-Carotene. all-trans-Phytofluene + Acceptor <=> all-trans-zeta-Carotene + Reduced acceptor (R04787, EC 1.3.99.28, 1.3.99.29, 1.3.99.31). Catalysed by phytoene desaturase: Sala_3134.
11. all-trans-zeta-Carotene => all-trans-Neurosporene. all-trans-zeta-Carotene + Reduced acceptor + Oxygen <=> all-trans-Neurosporene + 2 H2O + Acceptor (R04798, EC 1.3.99.26, 1.3.99.28, 1.3.99.31). Catalysed by phytoene desaturase: Sala_3134.
12. all-trans-Neurosporene => Lycopene. all-trans-Neurosporene + Reduced acceptor + Oxygen <=> Lycopene + Acceptor + 2 H2O (R04800, EC 1.3.99.26, 1.3.99.31). Catalysed by phytoene desaturase: Sala_3134.

Zeaxanthin biosynthesis, lycopene => beta-carotene => zeaxanthin (module M01045, complete in this genome)
1. Lycopene <=> gamma-Carotene (R05341, EC 5.5.1.19). Catalysed by lycopene beta-cyclase: Sala_3135.
2. gamma-Carotene <=> beta-Carotene (R03824, EC 5.5.1.19). Catalysed by lycopene beta-cyclase: Sala_3135.
3. beta-Carotene => beta-Cryptoxanthin. beta-Carotene + 2 Reduced ferredoxin + H+ + Oxygen <=> beta-Cryptoxanthin + 2 Oxidized ferredoxin + H2O (R07558, EC 1.14.15.24). Catalysed by beta-carotene 3-hydroxylase: Sala_2128.
4. beta-Cryptoxanthin => Zeaxanthin. beta-Cryptoxanthin + 2 Reduced ferredoxin + H+ + Oxygen <=> Zeaxanthin + 2 Oxidized ferredoxin + H2O (R07559, EC 1.14.15.24). Catalysed by beta-carotene 3-hydroxylase: Sala_2128.

Lutein biosynthesis, plants, lycopene => lutein (module M01040, partly present)
1. Lycopene => delta-Carotene. Reaction R06963. No gene is listed for this step.
2. delta-Carotene <=> alpha-Carotene (R06962, EC 5.5.1.19). Catalysed by lycopene beta-cyclase: Sala_3135.
3. alpha-Carotene => Zeinoxanthin. alpha-Carotene + 2 Reduced ferredoxin + H+ + Oxygen <=> Zeinoxanthin + 2 Oxidized ferredoxin + H2O (R07530, EC 1.14.15.24). Catalysed by beta-carotene 3-hydroxylase: Sala_2128.
4. Zeinoxanthin => Lutein. Reaction R07531. No gene is listed for this step.

Further reactions
  Canthaxanthin => Phoenicoxanthin. Canthaxanthin + 2 Reduced ferredoxin + H+ + Oxygen <=> Phoenicoxanthin + 2 Oxidized ferredoxin + H2O (R07568, EC 1.14.15.24). Catalysed by beta-carotene 3-hydroxylase: Sala_2128.
  Phoenicoxanthin => Astaxanthin. Phoenicoxanthin + 2 Reduced ferredoxin + H+ + Oxygen <=> Astaxanthin + 2 Oxidized ferredoxin + H2O (R07572, EC 1.14.15.24). Catalysed by beta-carotene 3-hydroxylase: Sala_2128.
  Prephytoene diphosphate => 15-cis-Phytoene. Prephytoene diphosphate <=> all-trans-Phytoene + Diphosphate (R07270, EC 2.5.1.32). Catalysed by 15-cis-phytoene synthase: Sala_3132.
  all-trans-Neurosporene <=> beta-Zeacarotene (R04801, EC 5.5.1.19). Catalysed by lycopene beta-cyclase: Sala_3135.
  beta-Zeacarotene <=> 7,8-Dihydro-beta-carotene (R07856, EC 5.5.1.19). Catalysed by lycopene beta-cyclase: Sala_3135.
  alpha-Cryptoxanthin => Lutein. alpha-Cryptoxanthin + 2 Reduced ferredoxin + H+ + Oxygen <=> Lutein + 2 Oxidized ferredoxin + H2O (R07851, EC 1.14.15.24). Catalysed by beta-carotene 3-hydroxylase: Sala_2128.
  Echinenone => 3'-Hydroxyechinenone. Echinenone + 2 Reduced ferredoxin + H+ + Oxygen <=> 3'-Hydroxyechinenone + 2 Oxidized ferredoxin + H2O (R07561, EC 1.14.15.24). Catalysed by beta-carotene 3-hydroxylase: Sala_2128.
  3'-Hydroxyechinenone => Adonixanthin. 3'-Hydroxyechinenone + 2 Reduced ferredoxin + H+ + Oxygen <=> Adonixanthin + 2 Oxidized ferredoxin + H2O (R07569, EC 1.14.15.24). Catalysed by beta-carotene 3-hydroxylase: Sala_2128.
  Echinenone => 3-Hydroxyechinenone. Echinenone + 2 Reduced ferredoxin + H+ + Oxygen <=> 3-Hydroxyechinenone + 2 Oxidized ferredoxin + H2O (R07562, EC 1.14.15.24). Catalysed by beta-carotene 3-hydroxylase: Sala_2128.
  3-Hydroxyechinenone => Adonixanthin. 3-Hydroxyechinenone + 2 Reduced ferredoxin + H+ + Oxygen <=> Adonixanthin + 2 Oxidized ferredoxin + H2O (R07570, EC 1.14.15.24). Catalysed by beta-carotene 3-hydroxylase: Sala_2128.

Modules complete in this genome
  Lycopene biosynthesis, geranylgeranyl-PP => lycopene (M00097)
  Zeaxanthin biosynthesis, lycopene => beta-carotene => zeaxanthin (M01045)
